AGORA2 Lactobacillus salivarius ERR2221215: Glutamate metabolism
Organism: Lactobacillus salivarius ERR2221215
5 reactions and 4 genes.
Reactions are grouped by the subsystem they have in other AGORA2 strains.

- 2-Oxoglutarate + D-alanine <-> D-Glutamate + Pyruvate in the cytoplasm. D-alanine transaminase (EC 2.6.1.21), encoded by ERR2221215.contigs.RAST.CDS.1350.
- D-Glutamate <-> L-glutamate in the cytoplasm. glutamate racemase (EC 5.1.1.3), encoded by ERR2221215.contigs.RAST.CDS.1569.
- ATP + L-glutamate + Ammonium -> ADP + L-glutamine + H+ + phosphate in the cytoplasm. Glutamine Synthetase (EC 6.3.1.2), encoded by ERR2221215.contigs.RAST.CDS.942.
- L-glutamate + H+ -> 4-Aminobutanoate + CO2 in the cytoplasm. Glutamate Decarboxylase (EC 4.1.1.15), no gene assigned.
- L-glutamate + H2O + NADP+ <-> 2-Oxoglutarate + H+ + NADPH + Ammonium in the cytoplasm. glutamate dehydrogenase (NADP) (EC 1.4.1.4), encoded by ERR2221215.contigs.RAST.CDS.858.